Protoheme biosynthesis in Crocosphaera watsonii WH 8501

Class: Porphyrin-containing compound metabolism. Proteins placed by automatic annotation (unreviewed entries).

Sub-pathway: protoheme from protoporphyrin-IX
Step 1 of 1: protoporphyrin ferrochelatase (EC 4.98.1.1); coproporphyrin ferrochelatase (EC 4.99.1.9). Genes: hemH (CwatDRAFT_2281, Q4BZJ0)
  heme b + 2 H(+) = protoporphyrin IX + Fe(2+) [RHEA:22584]
  Fe-coproporphyrin III + 2 H(+) = coproporphyrin III + Fe(2+) [RHEA:49572]

Not placed at a step:
Member: coproporphyrin ferrochelatase (EC 4.99.1.9). Genes: CwatDRAFT_3000 (Q4C228)
  Fe-coproporphyrin III + 2 H(+) = coproporphyrin III + Fe(2+) [RHEA:49572]
